One subsystem of KBase model GCF_000091665.1, a genome-scale metabolic model of Methanocaldococcus jannaschii DSM 2661: 12 reactions and 3 genes.
The model file names no subsystems; reactions are grouped by the subsystem or pathway that their identifiers have in BiGG, VMH, KEGG or MetaCyc, so a group may be only a fragment of its pathway.

1. L-Tyrosine:2-oxoglutarate aminotransferase, EC 2.6.1.1, 2.6.1.5, 2.6.1.57
   2-Oxoglutarate + L-Tyrosine ⇌ L-Glutamate + p-hydroxyphenylpyruvate  (cytosol)
   Genes: (MJ_RS07905 and hisC [MJ_RS05150] and MJ_RS06845) or (MJ_RS07905 and hisC [MJ_RS05150])

2. Chorismate hydroxymutase, EC 5.4.4.2, 5.4.99.6
   Chorismate → Isochorismate  (cytosol)

3. all-trans-octaprenyl-diphosphate:4-hydroxybenzoate 3-octaprenyltransferase, EC 2.5.1.-, 2.5.1.39
   4-Hydroxybenzoate + Farnesylfarnesylgeraniol → PPi + H+ + 3-Octaprenyl-4-hydroxybenzoate  (cytosol)

4. 3-octaprenyl-4-hydroxybenzoate carboxy-lyase, EC 4.1.1.-
   H+ + 3-Octaprenyl-4-hydroxybenzoate → CO2 + 2-Octaprenylphenol  (cytosol)

5. rxn03394, EC 1.14.13.-
   NADPH + O2 + H+ + 2-Octaprenylphenol → H2O + NADP + 2-Octaprenyl-6-hydroxyphenol  (cytosol)

6. S-adenosyl-L-methionine:3-(all-trans-octaprenyl)benzene-1,2-diol 2-O-methyltransferase, EC 2.1.1.222
   S-Adenosyl-L-methionine + 2-Octaprenyl-6-hydroxyphenol → S-Adenosyl-homocysteine + H+ + 2-Octaprenyl-6-methoxyphenol  (cytosol)

7. rxn03397_c0, EC 2.1.1.201
   S-Adenosyl-L-methionine + 2-Octaprenyl-6-methoxy-1,4-benzoquinone → S-Adenosyl-homocysteine + H+ + 2-Octaprenyl-3-methyl-6-methoxy-1,4-benzoquinone  (cytosol)

8. 2-Octaprenyl-3-methyl-6-methoxy-1,4-benzoquinone ,NADPH2:oxygen oxidoreductase, EC 1.14.13.-
   NADPH + O2 + H+ + 2-Octaprenyl-3-methyl-6-methoxy-1,4-benzoquinone → H2O + NADP + 2-Octaprenyl-3-methyl-5-hydroxy-6-methoxy-1,4-benzoquinone  (cytosol)

9. 3-demethylubiquinone-9 3-o-methyltransferase, EC 2.1.1.64
   S-Adenosyl-L-methionine + 2-Octaprenyl-3-methyl-5-hydroxy-6-methoxy-1,4-benzoquinone → S-Adenosyl-homocysteine + H+ + Ubiquinone-8  (cytosol)

10. (1R,6R)-6-hydroxy-2-succinylcyclohexa-2,4-diene-1-carboxylate hydrolyase (2-succinylbenzoate-forming), EC 4.2.1.113
   SHCHC → H2O + Succinylbenzoate  (cytosol)

11. O-Succinylbenzoate:CoA ligase (AMP-forming), EC 6.2.1.26
   ATP + CoA + Succinylbenzoate → PPi + AMP + H+ + Succinylbenzoyl-CoA  (cytosol)

12. O-Succinylbenzoyl-CoA 1,4-dihydroxy-2-naphthoate-lyase, EC 4.1.3.36
   Succinylbenzoyl-CoA → CoA + 1-4-Dihydroxy-2-naphthoate  (cytosol)

Genes: MJ_RS07905, hisC, MJ_RS06845

Subsystem: Ubiquinone and other terpenoid-quinone biosynthesis